Xylene degradation - Halioglobus maricola
KEGG pathway halc00622
Organism: Halioglobus maricola (Prokaryotes > Bacteria > other Gammaproteobacteria > Halioglobus)
Derived from the reference map by orthology, which does not show that the pathway is active here.
Class: Metabolism > Xenobiotics biodegradation and metabolism

Reactions:
* 2-Hydroxy-2,4-pentadienoate => 4-Hydroxy-2-oxopentanoate. 2-Hydroxy-2,4-pentadienoate + H2O <=> 4-Hydroxy-2-oxopentanoate (R02601, EC 4.2.1.80). Catalysed by 2-oxopent-4-enoate/cis-2-oxohex-4-enoate hydratase: EY643_13295.
* 4-Hydroxy-2-oxopentanoate => Pyruvate + Acetaldehyde. Acetaldehyde + Pyruvate <=> 4-Hydroxy-2-oxopentanoate (R00750, EC 4.1.3.39). Catalysed by 4-hydroxy-2-oxovalerate/4-hydroxy-2-oxohexanoate aldolase: dmpG (EY643_13285).
* Acetaldehyde <=> Acetyl-CoA. Acetaldehyde + CoA + NAD+ <=> Acetyl-CoA + NADH + H+ (R00228, EC 1.2.1.10). Catalysed by acetaldehyde/propanal dehydrogenase: EY643_13290.
* 2-Hydroxy-cis-hex-2,4-dienoate => 4-Hydroxy-2-oxohexanoic acid. 2-Hydroxy-cis-hex-2,4-dienoate + H2O <=> 4-Hydroxy-2-oxohexanoic acid (R05864, EC 4.2.1.132). Catalysed by 2-oxopent-4-enoate/cis-2-oxohex-4-enoate hydratase: EY643_13295.
* 4-Hydroxy-2-oxohexanoic acid => Pyruvate + Propanal. Propanal + Pyruvate <=> 4-Hydroxy-2-oxohexanoic acid (R05298, EC 4.1.3.43). Catalysed by 4-hydroxy-2-oxovalerate/4-hydroxy-2-oxohexanoate aldolase: dmpG.
* Propanal <=> Propanoyl-CoA. Propanal + NAD+ + CoA <=> Propanoyl-CoA + NADH + H+ (R09097, EC 1.2.1.87). Catalysed by acetaldehyde/propanal dehydrogenase: EY643_13290.
